Protein glycosylation in Halogranum amylolyticum

Class: Protein modification. Proteins placed by automatic annotation (unreviewed entries).

Other members. Genes: SAMN04487948_105334 (A0A1H8STE8), SAMN04487948_13618 (A0A1H8WQ24)
